EMBL GEMs Hymenobacter psychrotolerans DSM 18569: TCA cycle
Organism: Hymenobacter psychrotolerans DSM 18569
3 reactions and 8 genes.
The model file names no subsystems; reactions are grouped by the subsystem or pathway that their identifiers have in BiGG, VMH, KEGG or MetaCyc, so a group may be only a fragment of its pathway.

- ATP + Bicarbonate + Pyruvate → ADP + H+ + Oxaloacetate + Phosphate in the cytosol. Pyruvate carboxylase (EC 6.4.1.1), encoded by WP_073281265.1 or WP_073282742.1 or WP_073287492.1.
- Nicotinamide adenine dinucleotide + Dihydrolipoamide → H+ + Nicotinamide adenine dinucleotide - reduced + Lipoamide in the cytosol. Pyruvate dehydrogenase (dihydrolipoamide dehydrogenase) reversible (EC 1.8.1.4), encoded by WP_073285486.1 or WP_073286020.1 or WP_073286316.1 or WP_073287851.1.
- 2-Oxoglutarate + H+ + Lipoamide ⇌ CO2 + S Succinyldihydrolipoamide in the cytosol. Oxoglutarate dehydrogenase (lipoamide) (EC 1.2.4.2), encoded by WP_073285999.1.